# Phytohormone action > abscisic acid > biosynthesis > zeaxanthin epoxidase (ABA1)

Organism: Arabidopsis thaliana
Source: MapMan bin assignment (PLAZA 5.0)

Genes assigned to this bin (1):
- ABA1 (zeaxanthin epoxidase (ZEP) (ABA1))

Identifier: 11.1.1.1
Parent bin: Phytohormone action > abscisic acid > biosynthesis
